XMP biosynthesis via de novo pathway in Rhodotorula toruloides

Class: Purine metabolism. Proteins placed by automatic annotation (unreviewed entries).

Sub-pathway: XMP from IMP
Step 1 of 1: IMP dehydrogenase (EC 1.1.1.205). Genes: FGENESH: predicted gene_1.27 (BN2166_0000270, A0A0K3CAJ2)
  IMP + NAD(+) + H2O = XMP + NADH + H(+) [RHEA:11708]
